Organism: Actinidia chinensis
Source: MapMan bin assignment (PLAZA 5.0)

Genes assigned to this bin (5):
Actinidia21874 Actinidia24689 Actinidia25455 Actinidia31133 Actinidia38798

MapMan bin: Protein biosynthesis > ribosome biogenesis > large ribosomal subunit (LSU) > LSU proteome > component RPL7
Identifier: 17.1.2.1.5
Parent bin: Protein biosynthesis > ribosome biogenesis > large ribosomal subunit (LSU) > LSU proteome
